Organism: Thermoleophilum album. Proteins placed by automatic annotation (unreviewed entries).

Sub-pathway: L-tryptophan from chorismate
Step 1 of 5: anthranilate synthase (EC 4.1.3.27). Genes: trpE (SAMN02745716_1443, A0A1H6FVG1)
  chorismate + L-glutamine = anthranilate + pyruvate + L-glutamate + H(+) [RHEA:21732]
Step 2 of 5: anthranilate phosphoribosyltransferase (EC 2.4.2.18). Genes: trpD (SAMN02745716_1445, A0A1H6FT15)
  N-(5-phospho-beta-D-ribosyl)anthranilate + diphosphate = 5-phospho-alpha-D-ribose 1-diphosphate + anthranilate [RHEA:11768]
Step 3 of 5: phosphoribosylanthranilate isomerase (EC 5.3.1.24). Genes: trpF (SAMN02745716_1448, A0A1H6FUA9)
  N-(5-phospho-beta-D-ribosyl)anthranilate = 1-(2-carboxyphenylamino)-1-deoxy-D-ribulose 5-phosphate [RHEA:21540]
Step 4 of 5: indole-3-glycerol-phosphate synthase (EC 4.1.1.48). Genes: trpC (SAMN02745716_1446, A0A1H6FV18)
  1-(2-carboxyphenylamino)-1-deoxy-D-ribulose 5-phosphate + H(+) = (1S,2R)-1-C-(indol-3-yl)glycerol 3-phosphate + CO2 + H2O [RHEA:23476]
Step 5 of 5: tryptophan synthase (EC 4.2.1.20). Genes: trpB (SAMN02745716_1449, A0A1H6FVG8), trpA (SAMN02745716_1450, A0A1H6FW49)
  (1S,2R)-1-C-(indol-3-yl)glycerol 3-phosphate + L-serine = D-glyceraldehyde 3-phosphate + L-tryptophan + H2O [RHEA:10532]

Pathway: L-tryptophan biosynthesis (amino-acid biosynthesis) in Thermoleophilum album.
